Organism: Citrus clementina
Source: MapMan bin assignment (PLAZA 5.0)

Genes assigned to this bin (2):
- LOC18054108 (coatomer subunit beta-1)
- LOC18054109 (coatomer subunit beta-1)

MapMan bin: Vesicle trafficking > Golgi-ER retrograde trafficking > Coat protein I (COPI) coatomer machinery > coat protein complex > cargo adaptor F-subcomplex > subunit beta
Identifier: 22.2.1.1.4.1
Parent bin: Vesicle trafficking > Golgi-ER retrograde trafficking > Coat protein I (COPI) coatomer machinery > coat protein complex > cargo adaptor F-subcomplex
